Lipoprotein biosynthesis (signal peptide cleavage) in Cupriavidus agavae

Class: Protein modification. Proteins placed by automatic annotation (unreviewed entries).

Other members. Genes: lspA (EV147_0204, A0A4Q7S681)
